Organism: Thiohalobacter thiocyanaticus FOKN1, genome GCF_002356355.1 (Gammaproteobacteria); 6 of 37 orthologous groups of one pathway present.

- FlgN, Flagellar biosynthesis/type III secretory pathway chaperone FlgN (COG3418): CFK21_RS07035 (WP_096365995.1, 160 aa)
- MltE, Lytic murein transglycosylase or regulatory protein (may contain LysM/invasin domain), includes type III secretion system proteins IagB/IpgF/YsaH (COG0741): CFK21_RS02215 (WP_096364319.1, 648 aa), CFK21_RS05325 (WP_096365470.1, 195 aa), CFK21_RS11480 (WP_096366789.1, 536 aa)
- SctL, Flagellar biosynthesis/Type III secretion system stator protein FliH/YscL/OrgB/HrpE, SctL family (COG1317): CFK21_RS07175 (WP_096366022.1, 210 aa)
- SctN, Flagellar biosynthesis/Type III secretion system ATPase FliI/YscN/InvC/EscN, SctN family (COG1157): CFK21_RS07180 (WP_172844322.1, 445 aa)
- SctQ, Flagellar biosynthesis/Type III secretion system protein FliN/YscQ/SpaO/HrcQ, SctQ family (COG1886): CFK21_RS07240 (WP_096366035.1, 144 aa)
- YlqH, Type III secretion system substrate exporter, FlhB-like (COG2257): CFK21_RS07340 (WP_096366054.1, 92 aa)
Not found in this genome: LcrH (COG6021), LcrQ (COG6030), SctA (COG6009), SctB (COG6010), SctD (COG6011), SctE (COG5613), SctF (COG6012), SctG (COG3126), SctI (COG6013), SctJ (COG4669), SctK (COG6014), SctO (COG6015), SctP (COG6016), SctR (COG4790), SctS (COG4794), SctT (COG4791), SctU (COG4792), SctV (COG4789), SctW (COG6017), SycN (COG6023), TyeA (COG6024), YopE (COG6025), YopH (COG5599), YopM (COG4886), YopP (COG6026), YopR (COG6028), YopT (COG6029), YscB (COG6020), YscE (COG6019), YscG (COG6018), YscX (COG6022)

Pathway or system: Type III secretion system.
